Valine, leucine and isoleucine biosynthesis - Chromobacterium haemolyticum
KEGG pathway chae00290
Organism: Chromobacterium haemolyticum (Prokaryotes > Bacteria > Betaproteobacteria > Chromobacterium)
Derived from the reference map by orthology, which does not show that the pathway is active here.
Class: Metabolism > Amino acid metabolism

[Valine/isoleucine biosynthesis, pyruvate => valine / 2-oxobutanoate => isoleucine (module M00019, complete in this genome)]
1) Pyruvate => (S)-2-Acetolactate. (S)-2-Acetolactate + CO2 <=> 2 Pyruvate (R00226, EC 2.2.1.6). Catalysed by acetolactate synthase I/II/III large subunit: CH06BL_12500, ilvI (CH06BL_43810); acetolactate synthase I/III small subunit: ilvH (CH06BL_43800).
2) (S)-2-Acetolactate <=> 3-Hydroxy-3-methyl-2-oxobutanoic acid (R05071, EC 1.1.1.86). Catalysed by ketol-acid reductoisomerase: ilvC (CH06BL_43790).
3) 3-Hydroxy-3-methyl-2-oxobutanoic acid <=> (R)-2,3-Dihydroxy-3-methylbutanoate. (R)-2,3-Dihydroxy-3-methylbutanoate + NADP+ <=> 3-Hydroxy-3-methyl-2-oxobutanoic acid + NADPH + H+ (R04440, EC 1.1.1.86). Catalysed by ketol-acid reductoisomerase: ilvC.
Alternative to steps 2-3: (S)-2-Acetolactate => (R)-2,3-Dihydroxy-3-methylbutanoate. (R)-2,3-Dihydroxy-3-methylbutanoate + NADP+ <=> (S)-2-Acetolactate + NADPH + H+ (R04439, EC 1.1.1.86). Catalysed by ketol-acid reductoisomerase: ilvC.
4) (R)-2,3-Dihydroxy-3-methylbutanoate => 3-Methyl-2-oxobutanoic acid. (R)-2,3-Dihydroxy-3-methylbutanoate <=> 3-Methyl-2-oxobutanoic acid + H2O (R04441, EC 4.2.1.9). Catalysed by dihydroxy-acid dehydratase: ilvD (CH06BL_34750).
5) 3-Methyl-2-oxobutanoic acid => L-Valine. L-Valine + 2-Oxoglutarate <=> 3-Methyl-2-oxobutanoic acid + L-Glutamate (R01214, EC 2.6.1.42). Catalysed by branched-chain amino acid aminotransferase: ilvE (CH06BL_17670).
6) New starting compound: 2-Oxobutanoate => (S)-2-Aceto-2-hydroxybutanoate. Pyruvate + 2-Oxobutanoate <=> (S)-2-Aceto-2-hydroxybutanoate + CO2 (R08648, EC 2.2.1.6). Catalysed by acetolactate synthase I/II/III large subunit: CH06BL_12500, ilvI; acetolactate synthase I/III small subunit: ilvH.
7) (S)-2-Aceto-2-hydroxybutanoate <=> (R)-3-Hydroxy-3-methyl-2-oxopentanoate (R05069, EC 1.1.1.86). Catalysed by ketol-acid reductoisomerase: ilvC.
8) (R)-3-Hydroxy-3-methyl-2-oxopentanoate <=> (R)-2,3-Dihydroxy-3-methylpentanoate. (R)-2,3-Dihydroxy-3-methylpentanoate + NADP+ <=> (R)-3-Hydroxy-3-methyl-2-oxopentanoate + NADPH + H+ (R05068, EC 1.1.1.86). Catalysed by ketol-acid reductoisomerase: ilvC.
9) (R)-2,3-Dihydroxy-3-methylpentanoate => (S)-3-Methyl-2-oxopentanoic acid. (R)-2,3-Dihydroxy-3-methylpentanoate <=> (S)-3-Methyl-2-oxopentanoic acid + H2O (R05070, EC 4.2.1.9). Catalysed by dihydroxy-acid dehydratase: ilvD.
10) (S)-3-Methyl-2-oxopentanoic acid => L-Isoleucine. L-Isoleucine + 2-Oxoglutarate <=> (S)-3-Methyl-2-oxopentanoic acid + L-Glutamate (R02199, EC 2.6.1.42). Catalysed by branched-chain amino acid aminotransferase: ilvE.

[Leucine biosynthesis, 2-oxoisovalerate => 2-oxoisocaproate (module M00432, complete in this genome)]
1) 3-Methyl-2-oxobutanoic acid + Acetyl-CoA => alpha-Isopropylmalate. alpha-Isopropylmalate + CoA <=> Acetyl-CoA + 3-Methyl-2-oxobutanoic acid + H2O (R01213, EC 2.3.3.13). Catalysed by 2-isopropylmalate synthase: leuA (CH06BL_43760).
2) alpha-Isopropylmalate <=> (2R,3S)-3-Isopropylmalate. alpha-Isopropylmalate <=> 2-Isopropylmaleate + H2O (R03968, EC 4.2.1.33). Catalysed by 3-isopropylmalate/(R)-2-methylmalate dehydratase large subunit: leuC (CH06BL_17280); 3-isopropylmalate/(R)-2-methylmalate dehydratase small subunit: leuD (CH06BL_17300). Then: (2R,3S)-3-Isopropylmalate <=> 2-Isopropylmaleate + H2O (R04001, EC 4.2.1.33). Catalysed by 3-isopropylmalate/(R)-2-methylmalate dehydratase large subunit: leuC; 3-isopropylmalate/(R)-2-methylmalate dehydratase small subunit: leuD.
3) (2R,3S)-3-Isopropylmalate => 4-Methyl-2-oxopentanoate. (2R,3S)-3-Isopropylmalate + NAD+ <=> (2S)-2-Isopropyl-3-oxosuccinate + NADH + H+ (R04426, EC 1.1.1.85). Catalysed by 3-isopropylmalate dehydrogenase: leuB (CH06BL_17330). Then: 4-Methyl-2-oxopentanoate + CO2 <=> (2S)-2-Isopropyl-3-oxosuccinate (R01652). Non-enzymatic.

[Isoleucine biosynthesis, pyruvate => 2-oxobutanoate (module M00535, partly present)]
1) Pyruvate => (R)-2-Methylmalate. Reaction R07399. No gene is listed for this step.
2) (R)-2-Methylmalate => 2-Methylmaleate. (R)-2-Methylmalate <=> 2-Methylmaleate + H2O (R03896, EC 4.2.1.35). Catalysed by 3-isopropylmalate/(R)-2-methylmalate dehydratase large subunit: leuC; 3-isopropylmalate/(R)-2-methylmalate dehydratase small subunit: leuD.
3) 2-Methylmaleate => D-erythro-3-Methylmalate. 2-Methylmaleate + H2O <=> D-erythro-3-Methylmalate (R03898, EC 4.2.1.35). Catalysed by 3-isopropylmalate/(R)-2-methylmalate dehydratase large subunit: leuC; 3-isopropylmalate/(R)-2-methylmalate dehydratase small subunit: leuD.
4) D-erythro-3-Methylmalate => 2-Oxobutanoate. 2-Oxobutanoate + CO2 + NADH + H+ <=> D-erythro-3-Methylmalate + NAD+ (R00994, EC 1.1.1.85). Catalysed by 3-isopropylmalate dehydrogenase: leuB.

[Further reactions]
L-Threonine => 2-Oxobutanoate. L-Threonine <=> 2-Oxobutanoate + Ammonia (R00996, EC 4.3.1.19). Catalysed by threonine dehydratase: CH06BL_18570, CH06BL_30290, ilvA (CH06BL_32720).
3-Methyl-2-oxobutanoic acid <=> L-Valine. L-Valine + Pyruvate <=> 3-Methyl-2-oxobutanoic acid + L-Alanine (R01215, EC 2.6.1.66). Catalysed by alanine-synthesizing transaminase: CH06BL_38330.
L-Leucine <=> 4-Methyl-2-oxopentanoate. L-Leucine + 2-Oxoglutarate <=> 4-Methyl-2-oxopentanoate + L-Glutamate (R01090, EC 2.6.1.42). Catalysed by branched-chain amino acid aminotransferase: ilvE.

[Modules complete in this genome]
Valine/isoleucine biosynthesis, pyruvate => valine / 2-oxobutanoate => isoleucine (M00019)
Isoleucine biosynthesis, threonine => 2-oxobutanoate => isoleucine (M00570)
Leucine biosynthesis, 2-oxoisovalerate => 2-oxoisocaproate (M00432)
